FoF1-type ATP synthase in Methanosalsum zhilinae DSM 4017

Genome GCF_000217995.1 (Euryarchaeota); 1 of 12 orthologous groups present.

- AtpE, FoF1-type ATP synthase, membrane subunit c/Archaeal/vacuolar-type H+-ATPase, subunit K (COG0636; EC 7.1.2.2): MZHIL_RS07450 (WP_013898759.1, 77 aa)
Not found in this genome: AtpA (COG0056), AtpD (COG0055), AtpG (COG0224), AtpH (COG0712), AtpC (COG0355), AtpB (COG0356), AtpF (COG0711), AtpI (COG3312), AtpZ (COG5336), Atp1 (COG5756), AtpR (COG5757)
